Dimethylallyl diphosphate biosynthesis in Stenotrophomonas humi

Class: Isoprenoid biosynthesis. Proteins placed by automatic annotation (unreviewed entries).

Sub-pathway: dimethylallyl diphosphate from (2E)-4-hydroxy-3-methylbutenyl diphosphate
Step 1 of 1: 4-hydroxy-3-methylbut-2-enyl diphosphate reductase (EC 1.17.7.4). Genes: ispH (ABB26_12220, A0A0R0C9V4)
  isopentenyl diphosphate + 2 oxidized [2Fe-2S]-[ferredoxin] + H2O = (2E)-4-hydroxy-3-methylbut-2-enyl diphosphate + 2 reduced [2Fe-2S]-[ferredoxin] + 2 H(+) [RHEA:24488]
  dimethylallyl diphosphate + 2 oxidized [2Fe-2S]-[ferredoxin] + H2O = (2E)-4-hydroxy-3-methylbut-2-enyl diphosphate + 2 reduced [2Fe-2S]-[ferredoxin] + 2 H(+) [RHEA:24825]
